# Lipid metabolism > sphingolipid biosynthesis > serine C-palmitoyltransferase complex > catalytic subunit LCB2

Organism: Trifolium pratense
Source: MapMan bin assignment (PLAZA 5.0)

Genes assigned to this bin (1):
- TPR.G36680

Identifier: 5.4.1.2
Parent bin: Lipid metabolism > sphingolipid biosynthesis > serine C-palmitoyltransferase complex
